Organism: Quercus lobata
Source: MapMan bin assignment (PLAZA 5.0)

Genes assigned to this bin (7):
ALDH3H1, LOC115975614, LOC115963473, LOC115975597, ALDH3F1, LOC115975559, LOC115975571

MapMan bin: Enzyme classification > EC_1 oxidoreductases > EC_1.2 oxidoreductase acting on aldehyde or oxo group of donor
Identifier: 50.1.2
Parent bin: Enzyme classification > EC_1 oxidoreductases
